Pathway: Ribosome - Acinetobacter baylyi
KEGG pathway aci03010
Organism: Acinetobacter baylyi (Prokaryotes > Bacteria > other Gammaproteobacteria > Acinetobacter)
Derived from the reference map by orthology, which does not show that the pathway is active here.
Class: Genetic Information Processing > Translation

Genes:
- rplA (ACIAD0304): large subunit ribosomal protein L1 [K02863]
- rplJ (ACIAD0305): large subunit ribosomal protein L10 [K02864]
- rplK (ACIAD0302): large subunit ribosomal protein L11 [K02867]
- rplM (ACIAD3012): large subunit ribosomal protein L13 [K02871]
- rplN (ACIAD3209): large subunit ribosomal protein L14 [K02874]
- rplO (ACIAD3200): large subunit ribosomal protein L15 [K02876]
- rplP (ACIAD3212): large subunit ribosomal protein L16 [K02878]
- rplQ (ACIAD3193): large subunit ribosomal protein L17 [K02879]
- rplR (ACIAD3203): large subunit ribosomal protein L18 [K02881]
- rplS (ACIAD3310): large subunit ribosomal protein L19 [K02884]
- rplB (ACIAD3216): large subunit ribosomal protein L2 [K02886]
- rplT (ACIAD3046): large subunit ribosomal protein L20 [K02887]
- rplU (ACIAD2939): large subunit ribosomal protein L21 [K02888]
- rplV (ACIAD3214): large subunit ribosomal protein L22 [K02890]
- rplW (ACIAD3217): large subunit ribosomal protein L23 [K02892]
- rplX (ACIAD3208): large subunit ribosomal protein L24 [K02895]
- rplY (ACIAD2908): large subunit ribosomal protein L25 [K02897]
- rpmA (ACIAD2938): large subunit ribosomal protein L27 [K02899]
- rpmB (ACIAD0502): large subunit ribosomal protein L28 [K02902]
- rpmC (ACIAD3211): large subunit ribosomal protein L29 [K02904]
- rplC (ACIAD3219): large subunit ribosomal protein L3 [K02906]
- rpmD (ACIAD3201): large subunit ribosomal protein L30 [K02907]
- rpmE2 (ACIAD0425): large subunit ribosomal protein L31 [K02909]
- rpmE (ACIAD2210): large subunit ribosomal protein L31 [K02909]
- rpmF (ACIAD0869): large subunit ribosomal protein L32 [K02911]
- rpmG (ACIAD0501): large subunit ribosomal protein L33 [K02913]
- rpmH (ACIAD3684): large subunit ribosomal protein L34 [K02914]
- rpmI (ACIAD3047): large subunit ribosomal protein L35 [K02916]
- rpmJ (ACIAD3198): large subunit ribosomal protein L36 [K02919]
- rplD (ACIAD3218): large subunit ribosomal protein L4 [K02926]
- rplE (ACIAD3207): large subunit ribosomal protein L5 [K02931]
- rplF (ACIAD3204): large subunit ribosomal protein L6 [K02933]
- rplL (ACIAD0306): large subunit ribosomal protein L7/L12 [K02935]
- rplI (ACIAD2432): large subunit ribosomal protein L9 [K02939]
- rpsA (ACIAD2347): small subunit ribosomal protein S1 [K02945]
- rpsJ (ACIAD3220): small subunit ribosomal protein S10 [K02946]
- rpsK (ACIAD3196): small subunit ribosomal protein S11 [K02948]
- rpsL (ACIAD0881): small subunit ribosomal protein S12 [K02950]
- rpsM (ACIAD3197): small subunit ribosomal protein S13 [K02952]
- rpsN (ACIAD3206): small subunit ribosomal protein S14 [K02954]
- rpsO (ACIAD0401): small subunit ribosomal protein S15 [K02956]
- rpsP (ACIAD3313): small subunit ribosomal protein S16 [K02959]
- rpsQ (ACIAD3210): small subunit ribosomal protein S17 [K02961]
- rpsR (ACIAD2431): small subunit ribosomal protein S18 [K02963]
- rpsS (ACIAD3215): small subunit ribosomal protein S19 [K02965]
- rpsB (ACIAD2269): small subunit ribosomal protein S2 [K02967]
- rpsT (ACIAD1389): small subunit ribosomal protein S20 [K02968]
- rpsU (ACIAD1331): small subunit ribosomal protein S21 [K02970]
- rpsC (ACIAD3213): small subunit ribosomal protein S3 [K02982]
- rpsD (ACIAD3195): small subunit ribosomal protein S4 [K02986]
- rpsE (ACIAD3202): small subunit ribosomal protein S5 [K02988]
- rpsF (ACIAD2430): small subunit ribosomal protein S6 [K02990]
- rpsG (ACIAD0883): small subunit ribosomal protein S7 [K02992]
- rpsH (ACIAD3205): small subunit ribosomal protein S8 [K02994]
- rpsI (ACIAD3013): small subunit ribosomal protein S9 [K02996]
